Organism: Oryza brachyantha
Source: MapMan bin assignment (PLAZA 5.0)

Genes assigned to this bin (2):
- LOC102713731 (DNA-directed RNA polymerase III subunit rpc4)
- OB01G48730

MapMan bin: RNA biosynthesis > RNA polymerase III-dependent transcription > TFIIIf transcription factor heterodimer > large subunit
Identifier: 15.4.6.2
Parent bin: RNA biosynthesis > RNA polymerase III-dependent transcription > TFIIIf transcription factor heterodimer
